Pathway: Nicotinate and nicotinamide metabolism - Vagococcus zengguangii
KEGG pathway vao00760
Organism: Vagococcus zengguangii (Prokaryotes > Bacteria > Bacilli > Vagococcus)
Projected from a reference pathway through KEGG orthologs, so not all of it need apply to this organism.
Only part of this genome's gene assignments is listed here.
Class: Metabolism > Metabolism of cofactors and vitamins

Reactions
- Deamino-NAD+ => NAD+. ATP + Deamino-NAD+ + Ammonia <=> AMP + Diphosphate + NAD+ (R00189, EC 6.3.1.5). Catalysed by NAD+ synthase: nadE (FA707_09420).
- Nicotinate D-ribonucleotide <=> Nicotinate. Nicotinate D-ribonucleotide + Diphosphate + ADP + Orthophosphate <=> Nicotinate + 5-Phospho-alpha-D-ribose 1-diphosphate + ATP + H2O + H+ (R01724, EC 6.3.4.21). Catalysed by nicotinate phosphoribosyltransferase: FA707_09425.
- Nicotinate D-ribonucleoside <=> Nicotinate. Nicotinate D-ribonucleoside + Orthophosphate <=> Nicotinate + alpha-D-Ribose 1-phosphate + H+ (R02295, EC 2.4.2.1). Catalysed by purine-nucleoside phosphorylase: FA707_00225; purine-nucleoside phosphorylase: deoD (FA707_00230).
- Nicotinamide-beta-riboside <=> Nicotinamide. Nicotinamide-beta-riboside + Orthophosphate <=> Nicotinamide + alpha-D-Ribose 1-phosphate (R02294, EC 2.4.2.1). Catalysed by purine-nucleoside phosphorylase: FA707_00225; purine-nucleoside phosphorylase: deoD.
